Organism: Cenchrus purpureus
Source: MapMan bin assignment (PLAZA 5.0)

Genes assigned to this bin (2):
- GWHGAORA041730
- GWHGAORA033240

MapMan bin: Coenzyme metabolism > iron-sulfur cluster assembly machinery > mitochondrial ISC system > transfer phase > scaffold protein (ISC-A)
Identifier: 7.11.2.2.1
Parent bin: Coenzyme metabolism > iron-sulfur cluster assembly machinery > mitochondrial ISC system > transfer phase
